One subsystem of AGORA2 Kosakonia sacchari SP1, a genome-scale metabolic model of Kosakonia sacchari SP1, version 2.01: 21 reactions and 19 genes.
Reactions are grouped by the subsystem they have in other AGORA2 strains.

- Maltose + maltotriose => D-glucose + Maltotetraose in the cytoplasm. Amylomaltase (maltotriose) (EC 2.4.1.25), encoded by malQ.
- Water + alpha-Methyl-D-glucoside <=> D-glucose + methanol in the cytoplasm. beta-glucosidase (methyl-alpha-D-glucoside) (EC 3.2.1.21), encoded by C813_RS23095 or C813_RS27220.
- Water + beta-Methylglucoside <=> D-glucose + methanol in the cytoplasm. beta-glucosidase (EC 3.2.1.21), encoded by C813_RS23095 or C813_RS27220.
- Maltose + Maltotetraose => D-glucose + maltopentaose in the cytoplasm. Amylomaltase (maltotetraose) (EC 2.4.1.25), encoded by malQ.
- Maltose + maltopentaose => D-glucose + Maltohexaose in the cytoplasm. Amylomaltase (maltopentaose) (EC 2.4.1.25), encoded by malQ.
- Maltose + Maltohexaose => D-glucose + maltoheptaose in the cytoplasm. Amylomaltase (maltohexaose) (EC 2.4.1.25), encoded by malQ.
- maltoheptaose + hydrogenphosphate <=> D-Glucose 1-phosphate + Maltohexaose in the cytoplasm. Maltodextrin phosphorylase (maltoheptaose) (EC 2.4.1.1), encoded by malP.
- maltopentaose + hydrogenphosphate <=> D-Glucose 1-phosphate + Maltotetraose in the cytoplasm. Maltodextrin phosphorylase (maltopentaose) (EC 2.4.1.1), encoded by malP.
- Maltohexaose + hydrogenphosphate <=> D-Glucose 1-phosphate + maltopentaose in the cytoplasm. Maltodextrin phosphorylase (maltohexaose) (EC 2.4.1.1), encoded by malP.
- cellobiose + Water => 2 D-glucose in the cytoplasm. 1,4-beta-D-Glucan glucohydrolase (EC 3.2.1.21), encoded by C813_RS23095 or C813_RS27220.
- Water + Sucrose 6-phosphate => D-Fructose + D-Glucose 6-phosphate in the cytoplasm. beta-fructofuranosidase (EC 3.2.1.26), encoded by C813_RS27625.
- D-Glucose 6-phosphate + UDPglucose => proton + alpha,alpha-Trehalose 6-phosphate + UDP in the cytoplasm. alpha,alpha-trehalose-phosphate synthase (UDP-forming) (EC 2.4.1.15), encoded by otsA.
- Water + alpha,alpha-Trehalose 6-phosphate => D-Glucose 6-phosphate + D-glucose in the cytoplasm. trehalose-6-phosphate hydrolase (EC 3.2.1.93), encoded by treC.
- Water + alpha,alpha-Trehalose 6-phosphate => hydrogenphosphate + Trehalose in the cytoplasm. trehalose-phosphatase (EC 3.1.3.12), encoded by otsB.
- Water + Trehalose => 2 D-glucose in the cytoplasm. Alpha, Alpha-Trehalase (EC 3.2.1.28), encoded by C813_RS32685 or C813_RS24050.
- ADP alpha-D-glucoside(2-) => ADP + Glycogen + proton in the cytoplasm. glycogen synthase (ADPGlc) (EC 2.4.1.21), encoded by glgA.
- Glycogen + hydrogenphosphate => D-Glucose 1-phosphate in the cytoplasm. glycogen phosphorylase, encoded by malP or glgP.
- Water + Maltose => 2 D-glucose in the cytoplasm. Alpha-Glucosidase (EC 3.2.1.20), encoded by C813_RS38550 or malZ.
- Water + Maltose 6-phosphate => D-Glucose 6-phosphate + D-glucose in the cytoplasm. maltose-6-phosphate hydrolase (EC 3.2.1.122), encoded by C813_RS29235 or C813_RS06055.
- Acetyl-CoA + Maltose <=> Acetyl-maltose + Coenzyme A in the cytoplasm. maltose O-acetyltransferase (EC 2.3.1.79), encoded by C813_RS31365 or maa.
- Water + UDPglucose => D-Glucose 1-phosphate + 2 proton + UMP in the cytoplasm. UDPglucose Pyrophosphohydrolase (EC 3.6.1.45, 3.6.1.8, 3.6.1.9), encoded by ushA.

Subsystem: Starch and sucrose metabolism